Arginine biosynthesis in methanogenic archaeon ISO4-H5

Genome GCA_001560915.1 (Thermoplasmatota); 10 of 12 orthologous groups present.

- ArgJ, Glutamate N-acetyltransferase (ornithine transacetylase) (COG1364; EC 2.3.1.1;EC 2.3.1.35): AR505_0674 (AMH94395.1, 408 aa)
  L-glutamate + acetyl-CoA = N-acetyl-L-glutamate + CoA + H(+); N(2)-acetyl-L-ornithine + L-glutamate = N-acetyl-L-glutamate + L-ornithine
- ArgB, N-acetylglutamate kinase (COG0548; EC 2.7.2.8): AR505_0675 (AMH94396.1, 276 aa)
  N-acetyl-L-glutamate + ATP = N-acetyl-L-glutamyl 5-phosphate + ADP
- ArgC, N-acetyl-gamma-glutamylphosphate reductase (COG0002; EC 1.2.1.38): AR505_0673 (AMH94394.1, 339 aa)
  N-acetyl-L-glutamate 5-semialdehyde + phosphate + NADP(+) = N-acetyl-L-glutamyl 5-phosphate + NADPH + H(+)
- ArgD, Acetylornithine aminotransferase (COG0160; EC 2.6.1.11): AR505_1465 (AMH95180.1, 449 aa)
  N(2)-acetyl-L-ornithine + 2-oxoglutarate = N-acetyl-L-glutamate 5-semialdehyde + L-glutamate
- ArgD, Acetylornithine aminotransferase (COG4992; EC 2.6.1.11;EC 2.6.1.17): AR505_0676 (AMH94397.1, 392 aa)
  N(2)-acetyl-L-ornithine + 2-oxoglutarate = N-acetyl-L-glutamate 5-semialdehyde + L-glutamate; N-succinyl-(2S,6S)-2,6-diaminopimelate + 2-oxoglutarate = (S)-2-succinylamino-6-oxoheptanedioate + L-glutamate
- CarA, Carbamoylphosphate synthase small subunit (COG0505; EC 6.3.5.5): AR505_0501 (AMH94222.1, 371 aa), AR505_0504 (AMH94225.1, 366 aa)
  hydrogencarbonate + L-glutamine + 2 ATP + H2O = carbamoyl phosphate + L-glutamate + 2 ADP + phosphate + 2 H(+)
- CarB, Carbamoylphosphate synthase large subunit (COG0458; EC 6.3.5.5): AR505_0500 (AMH94221.1, 1070 aa), AR505_0503 (AMH94224.1, 1071 aa), AR505_1323 (AMH95038.1, 386 aa)
  hydrogencarbonate + L-glutamine + 2 ATP + H2O = carbamoyl phosphate + L-glutamate + 2 ADP + phosphate + 2 H(+)
- ArgF, Ornithine carbamoyltransferase (COG0078; EC 2.1.3.3): AR505_1401 (AMH95116.1, 305 aa)
  carbamoyl phosphate + L-ornithine = L-citrulline + phosphate + H(+)
- ArgG, Argininosuccinate synthase (COG0137; EC 6.3.4.5): AR505_0672 (AMH94393.1, 415 aa)
  L-citrulline + L-aspartate + ATP = 2-(N(omega)-L-arginino)succinate + AMP + diphosphate + H(+)
- ArgH, Argininosuccinate lyase (COG0165; EC 4.3.2.1): AR505_0671 (AMH94392.1, 468 aa)
  2-(N(omega)-L-arginino)succinate = fumarate + L-arginine
Not found in this genome: ArgA (COG1246), ArgE (COG0624)
